A KEGG organism pathway
Organism: Mirounga leonina (Southern elephant seal) (Eukaryotes > Animals > Mammals > Carnivora)
Derived from the reference map by orthology, which does not show that the pathway is active here.

Genes
ADA (118011510): adenosine deaminase [K01488; EC 3.5.4.4]
CD40 (118011553): tumor necrosis factor receptor superfamily member 5 isoform X1 [K03160]
CD40LG (118011682): CD40 ligand [K03161]
118007466: uracil-DNA glycosylase [K03648; EC 3.2.2.27]
UNG (118018584): uracil-DNA glycosylase [K03648; EC 3.2.2.27]
IL2RG (118025926): cytokine receptor common subunit gamma [K05070]
118006362: interleukin-7 receptor subunit alpha-like [K05072]
118006490: interleukin-7 receptor subunit alpha-like isoform X1 [K05072]
TNFRSF13B (117999914): tumor necrosis factor receptor superfamily member 13B [K05150]
TNFRSF13C (117998618): tumor necrosis factor receptor superfamily member 13C [K05151]
TAP1 (118001395): antigen peptide transporter 1 [K05653; EC 7.4.2.14]
TAP2 (118001396): antigen peptide transporter 2 [K05654; EC 7.4.2.14]
LCK (118019751): tyrosine-protein kinase Lck [K05856; EC 2.7.10.2]
CD3D (118013287): T-cell surface glycoprotein CD3 delta chain [K06450]
CD3E (118013285): T-cell surface glycoprotein CD3 epsilon chain [K06451]
CD4 (118025728): T-cell surface glycoprotein CD4 isoform X1 [K06454]
CD8A (118007887): T-cell surface glycoprotein CD8 alpha chain [K06458]
CD8B (118007886): T-cell surface glycoprotein CD8 beta chain isoform X1 [K06459]
CD19 (117999661): B-lymphocyte antigen CD19 isoform X1 [K06465]
PTPRC (118014237): receptor-type tyrosine-protein phosphatase C isoform X1 [K06478; EC 3.1.3.48]
CD79A (117998028): B-cell antigen receptor complex-associated protein alpha chain isoform X1 [K06506]
117999830: immunoglobulin lambda-like polypeptide 5 [K06554]
ICOS (118011772): inducible T-cell costimulator [K06713]
IKBKG (118014480): NF-kappa-B essential modulator isoform X1 [K07210]
118008218: tyrosine-protein kinase ZAP-70 isoform X1 [K07360; EC 2.7.10.2]
BTK (118022875): tyrosine-protein kinase BTK isoform X1 [K07370; EC 2.7.10.2]
BLNK (118024282): B-cell linker protein isoform X1 [K07371]
CIITA (118021826): MHC class II transactivator isoform X1 [K08060; EC 2.7.11.1]
RFX5 (118000340): DNA-binding protein RFX5 isoform X1 [K08061]
RFXANK (118005653): regulatory factor X-associated ankyrin-containing protein [K08062]
RFXAP (118009506): regulatory factor X-associated protein [K08063]
AIRE (118026917): autoimmune regulator [K10603]
RAG1 (118015562): V(D)J recombination-activating protein 1 [K10628; EC 2.3.2.27]
DCLRE1C (118021555): DNA cross-link repair 1C protein [K10887; EC 3.1.-.-]
RAG2 (118015563): recombination-activating protein 2 [K10988]
AICDA (118025698): activation-induced cytidine deaminase [K10989; EC 3.5.4.38]
JAK3 (118005338): tyrosine-protein kinase JAK3 isoform X1 [K11218; EC 2.7.10.2]
ORAI1 (118018437): calcium release-activated calcium channel protein 1 [K16056]

The pathway described above: Primary immunodeficiency - Mirounga leonina (Southern elephant seal)
KEGG pathway mlx05340
Class: Human Diseases > Immune disease

Primary immunodeficiencies (PIs) are a heterogeneous group of disorders, which affect cellular and humoral immunity or non-specific host defense mechanisms mediated by complement proteins, and cells such as phagocytes and natural killer (NK) cells. These disorders of the immune system cause increased susceptibility to infection, autoimmune disease, and malignancy. Most of PIs are due to genetic defects that affect cell maturation or function at different levels during hematopoiesis. Disruption of the cellular immunity is observed in patients with defects in T cells or both T and B cells. These cellular immunodeficiencies comprise 20% of all PIs. Disorders of humoral immunity affect B-cell differentiation and antibody production. They account for 70% of all PIs.
